Organism: Dactylellina haptotyla CBS 200.50. Proteins placed by automatic annotation (unreviewed entries).

Sub-pathway: (R)-mevalonate from acetyl-CoA
Step 3 of 3: hydroxymethylglutaryl-CoA reductase (NADPH) (EC 1.1.1.34). Genes: H072_3527 (S8AI01)
  (R)-mevalonate + 2 NADP(+) + CoA = (3S)-3-hydroxy-3-methylglutaryl-CoA + 2 NADPH + 2 H(+) [RHEA:15989]

Pathway: (R)-mevalonate biosynthesis (metabolic intermediate biosynthesis) in Dactylellina haptotyla CBS 200.50.
